Organism: Helianthus annuus
Source: MapMan bin assignment (PLAZA 5.0)

Genes assigned to this bin (1):
- HanXRQChr14g0462341

MapMan bin: Cell wall organisation > cutin and suberin > cutin polyester biosynthesis > cutin synthase (DCR)
Identifier: 21.9.5.3
Parent bin: Cell wall organisation > cutin and suberin > cutin polyester biosynthesis
